One subsystem of AGORA2 Pediococcus acidilactici ERR2221294, a genome-scale metabolic model of Pediococcus acidilactici ERR2221294, version 2.01: 8 reactions and 5 genes.
Reactions are grouped by the subsystem they have in other AGORA2 strains.

1. acetyl-CoA C-acyltransferase (butanoyl-CoA) (r), EC 2.3.1.16
   Acetyl-CoA + Butanoyl-CoA ⇌ 3-Oxohexanoyl-CoA + CoA  (cytoplasm)
   Genes: ERR2221294.contigs.RAST.CDS.1570 or ERR2221294.contigs.RAST.CDS.1570

2. acetyl-CoA C-acyltransferase (hexanoyl-CoA) (r), EC 2.3.1.16
   Acetyl-CoA + Hexanoyl-CoA (n-C6:0CoA) ⇌ 3-Oxooctanoyl-CoA + CoA  (cytoplasm)
   Genes: ERR2221294.contigs.RAST.CDS.1570

3. acetyl-CoA C-acyltransferase (octanoyl-CoA) (r), EC 2.3.1.16
   Acetyl-CoA + Octanoyl-CoA (n-C8:0CoA) ⇌ 3-Oxodecanoyl-CoA + CoA  (cytoplasm)
   Genes: ERR2221294.contigs.RAST.CDS.1570

4. acetyl-CoA C-acyltransferase (decanoyl-CoA) (r), EC 2.3.1.16
   Acetyl-CoA + Decanoyl-CoA (n-C10:0CoA) ⇌ 3-Oxododecanoyl-CoA + CoA  (cytoplasm)
   Genes: ERR2221294.contigs.RAST.CDS.1570

5. acetyl-CoA C-acyltransferase (dodecanoyl-CoA) (r), EC 2.3.1.16
   Acetyl-CoA + Dodecanoyl-CoA (n-C12:0CoA) ⇌ 3-Oxotetradecanoyl-CoA + CoA  (cytoplasm)
   Genes: ERR2221294.contigs.RAST.CDS.1570

6. acetyl-CoA C-acyltransferase (tetradecanoyl-CoA) (r), EC 2.3.1.16
   Acetyl-CoA + Tetradecanoyl-CoA (n-C14:0CoA) ⇌ 3-oxopalmitoyl-CoA(4-) + CoA  (cytoplasm)
   Genes: ERR2221294.contigs.RAST.CDS.1570

7. Acetyl Coenzyme A Acp Transacylase, EC 2.3.1.38
   acyl carrier protein + Acetyl-CoA ⇌ Acetyl-ACP + CoA  (cytoplasm)
   Genes: ERR2221294.contigs.RAST.CDS.1715 and (ERR2221294.contigs.RAST.CDS.1719 or ERR2221294.contigs.RAST.CDS.382)

8. Malonyl Coenzyme A-Acp Transacylase, EC 2.3.1.85
   acyl carrier protein + Malonyl-CoA ⇌ CoA + Malonyl-[acyl-carrier protein]  (cytoplasm)
   Genes: ERR2221294.contigs.RAST.CDS.1717

Subsystem: Fatty acid oxidation